Recognition of fungal and bacterial pathogens and immunity response

Organism: Eragrostis curvula
Source: Plant Reactome R-ECU-9611432; GO: response to stress (GO:0006950)

Inferred computationally, by protein orthology, from the curated rice pathway; names of forms and residue numbers follow that pathway's proteins.

Parent pathway: Responses to stimuli: biotic stimuli and stresses

Steps, following the curated links (steps without a link are placed after those that make their inputs):

Reaction 1: phosphorylation of SPL11
Equation: SPL11 (EJB05_00955) → phospho-phosphorylated-SPL11 (EJB05_00955)
Compartment: nucleoplasm
Catalyst: EJB05_10744, protein kinase activity
Where:
  phospho-phosphorylated-SPL11 (EJB05_00955): with phosphorylated residue

Reaction 2: ubiquitination of SPIN6
Equation: EJB05_10744 → EJB05_10744 {ubiquitinylated lysine}
Compartment: nucleoplasm
Catalyst: phospho-phosphorylated-SPL11 (EJB05_00955), ubiquitin-ubiquitin ligase activity

Reaction 3: phosphorylation of RBOHB by SDS2 complex
Equation: RBOHB (EJB05_30527) → phospho-phosphorylated-RBOHB (EJB05_30527)
Compartment: plasma membrane
Catalyst: phospho-phosphorylated-RLCK176 (EJB05_34411) [cytosol], protein kinase activity
Where:
  phospho-phosphorylated-RBOHB (EJB05_30527): with phosphorylated residue
  phospho-phosphorylated-RLCK176 (EJB05_34411): with phosphorylated residue

Reaction 4: RBOHB generate superoxide in plasma membrane in response to biotic stress
Equation: O2 + NADPH → NADP+ + H+ + O2.-
Compartment: cytosol
Catalyst: phospho-phosphorylated-RBOHB (EJB05_30527) [plasma membrane], oxidoreductase activity, acting on NAD(P)H (EC 1.6)
Where:
  O2.- = superoxide

Reaction 5: fungal pathogen recognition step1 by LYP6
Equation: LYP6 (EJB05_45756) [plasma membrane] + chitin [extracellular region] → chitin:LYP6 [plasma membrane]
Where:
  chitin = complex of GlcNAc
  GlcNAc = aldehydo-N-acetyl-D-glucosamine
  chitin:LYP6 = complex of LYP6 (EJB05_45756), chitin (from fungal pathogen)
  chitin (from fungal pathogen) = complex of GlcNAc
Next: step 6

Reaction 6: Fungal recognition step 2: LYP6:chitin activates CERK1
Equation: CERK1:RacGEF1 + chitin:LYP6 → chitin:LYP6:phospho-CERK1:RacGEF1
Compartment: plasma membrane
Where:
  CERK1:RacGEF1 = complex of Ghost homologue of RacGEF1, Homologues of CERK1
  Homologues of CERK1 = any of CERK1 (EJB05_47984), CERK1 (EJB05_54482)
  chitin:LYP6:phospho-CERK1:RacGEF1 = complex of chitin:LYP6, Homologues of phosphorylated-CERK1, Ghost homologue of RacGEF1
  Homologues of phosphorylated-CERK1 = any of phospho-phosphorylated-CERK1 (EJB05_47984), phospho-phosphorylated-CERK1 (EJB05_54482)
  phospho-phosphorylated-CERK1 (EJB05_47984): with phosphorylated residue
  phospho-phosphorylated-CERK1 (EJB05_54482): with phosphorylated residue

Reaction 7: Superoxide dismutase cytosol
Equation: H+ + O2.- → O2 + H2O2
Compartment: cytosol
Catalyst: SOD/SODCC, superoxide dismutase copper chaperone activity
Where:
  SOD/SODCC = any of Homologues of copper/zinc superoxide dismutase, EJB05_06613
  Homologues of copper/zinc superoxide dismutase = any of EJB05_56717, EJB05_10661
Follows, from another pathway: RBOHs generate superoxide from oxygen in plasma membrane (in Generation of superoxide radicals)
Leads on, in another pathway, to: Catalase cytosol (in Removal of superoxide radicals)

Reaction 8: fungal pathogen recognition step1 by LYP4
Equation: LYP4 (EJB05_43265) [plasma membrane] + chitin [extracellular region] → chitin:LYP4 [plasma membrane]
Where:
  chitin:LYP4 = complex of LYP4 (EJB05_43265), chitin (from fungal pathogen)

Reaction 9: Fungal recognition step 2: CEBiP:chitin activates CERK1
Equation: CERK1:RacGEF1 + 2xCEBiP:Chitin → Chitin:CEBiP:PhosCERK1:RacGEF1
Compartment: plasma membrane
Where:
  2xCEBiP:Chitin = complex of 2 CEBiP (EJB05_08122), chitin (from fungal pathogen)
  Chitin:CEBiP:PhosCERK1:RacGEF1 = complex of Ghost homologue of RacGEF1, Homologues of phosphorylated-CERK1, 2xCEBiP:Chitin

Genes (12): EJB05_00955, EJB05_06613, EJB05_08122, EJB05_10661, EJB05_10744, EJB05_30527, EJB05_34411, EJB05_43265, EJB05_45756, EJB05_47984, EJB05_54482, EJB05_56717